2764712.3 (emmamglass/ProbioticsAndWomensHealth): Alanine, aspartate and glutamate metabolism
Organism: Lentihominibacter faecis
19 reactions and 27 genes.
The model file names no subsystems; reactions are grouped by the subsystem or pathway that their identifiers have in BiGG, VMH, KEGG or MetaCyc, so a group may be only a fragment of its pathway.
The model names genes by KEGG entries, such as pnp:IJ22_14300. These are probably homologs, not this organism's own genes.

1. Succinate-Semialdehyde Dehydrogenase (Nad(P)+) (rxn32195_c), EC 1.2.1.16, 1.2.1.79
   4-Oxobutanoate + H2O + NADP ⇌ NADPH + Succinate + 2 H+  (cytosol)
   Genes: pnp:IJ22_14300

2. Succinate-semialdehyde dehydrogenase (rxn31894_c), EC 1.2.1.16, 1.2.1.24
   H2O + NAD + 4-Oxobutanoate ⇌ NADH + Succinate + 2 H+  (cytosol)
   Genes: pnp:IJ22_14300

3. L-ASPARTATE-OXIDASE-RXN (rxn32053_c), EC 1.4.3.16, 1.4.3.2
   H2O + O2 + L-Aspartate → NH3 + H2O2 + Oxaloacetate  (cytosol)
   Genes: ehl:EHLA_3053

4. 2-oxoglutarate-glutamate aminotransferase (rxn30355_c), EC 2.6.1.1
   L-Aspartate + 2-Oxoglutarate ⇌ Oxaloacetate + L-Glutamate  (cytosol)
   Genes: euu:ADJ67_04400 or rob:CK5_15300

5. GOGAT (rxn27889_c), EC 1.4.1.13
   NADP + 2 L-Glutamate ⇌ NADPH + L-Glutamine + 2-Oxoglutarate + H+  (cytosol)
   Genes: amij:EQM06_01985 or pmo:Pmob_1900 or clj:CLJU_c37240 or rev:HUE57_11660

6. Glutamate Dehydrogenase 2 (rxn27887_c), EC 1.4.1.3, 1.4.1.4
   H2O + NADP + L-Glutamate ⇌ NADPH + NH3 + 2-Oxoglutarate + H+  (cytosol)
   Genes: amij:EQM06_01985 or pmo:Pmob_1900 or amij:EQM06_04665 or mbj:KQ51_01037 or clj:CLJU_c37240 or pcay:FRD00_11115 or rev:HUE57_11660

7. 2-Oxoglutaramate amidohydrolase (rxn31885_c), EC 3.5.1.-, 3.5.1.111, 3.5.1.3
   2-Oxoglutaramate + H2O ⇌ NH3 + 2-Oxoglutarate  (cytosol)
   Genes: phx:KGNDJEFE_02121

8. L-Glutamate:NAD+ oxidoreductase (deaminating) (rxn19827_c), EC 1.4.1.2, 1.4.1.3, 1.4.1.4
   H2O + NAD + L-Glutamate ⇌ NADH + NH3 + 2-Oxoglutarate + H+  (cytosol)
   Genes: pcay:FRD00_11115

9. Glucosamine--Fructose-6-Phosphate Aminotransferase (Isomerizing) (rxn32371_c), EC 2.6.1.16
   D-fructose-6-phosphate + L-Glutamine ⇌ D-Glucosamine phosphate + L-Glutamate  (cytosol)
   Genes: amic:Ami3637_06040

10. Glutamate-Ammonia Ligase (rxn19836_c), EC 6.3.1.2
   ATP + NH3 + L-Glutamate → ADP + Phosphate + L-Glutamine + H+  (cytosol)
   Genes: ruk:A4V00_15085 or amij:EQM06_12420

11. AS (rxn38046_c), EC 6.3.5.4
   H2O + ATP + L-Aspartate + L-Glutamine → L-Asparagine + PPi + AMP + L-Glutamate + 2 H+  (cytosol)
   Genes: ctyk:CTK_C13580 or cbt:CLH_1324

12. GLUN (rxn30680_c), EC 3.5.1.2, 3.5.1.38, 6.3.5.4
   H2O + L-Glutamine → NH3 + L-Glutamate  (cytosol)
   Genes: amic:Ami3637_11910 or amij:EQM06_09010 or amic:Ami3637_11905

13. 2-Oxosuccinamate amidohydrolase (rxn24177_c), EC 3.5.1.-, 3.5.1.3
   2-Oxosuccinamate + H2O ⇌ NH3 + Oxaloacetate  (cytosol)
   Genes: phx:KGNDJEFE_02121

14. Aspartate Racemase (rxn00348_c), EC 5.1.1.13
   L-Aspartate ⇌ D-Aspartate  (cytosol)
   Genes: roc:HF520_10155

15. L-Aspartate:ammonia ligase (AMP-forming) (rxn00340_c), EC 6.3.1.1, 6.3.5.4
   ATP + NH3 + L-Aspartate → PPi + AMP + 2 H+ + L-Asparagine  (cytosol)
   Genes: amij:EQM06_07880

16. ARGSS (rxn27717_c), EC 6.3.4.5
   Citrulline + ATP + L-Aspartate → PPi + AMP + 2 H+ + L-Argininosuccinate  (cytosol)
   Genes: amij:EQM06_04520

17. 2-(Nomega-L-arginino)succinate arginine-lyase (fumarate-forming) (rxn27716_c), EC 4.3.2.1
   L-Argininosuccinate ⇌ L-Arginine + Fumarate  (cytosol)
   Genes: crs:FQB35_13930 or cbol:CGC65_22565

18. L-Aspartate ammonia-lyase (rxn00347_c), EC 3.5.1.38, 4.3.1.1
   L-Aspartate ⇌ NH3 + Fumarate  (cytosol)
   Genes: slr:L21SP2_1966

19. Alanine--Glyoxylate Aminotransferase (rxn32557_c), EC 2.6.1.44
   L-Alanine + Glyoxalate ⇌ Pyruvate + Glycine  (cytosol)
   Genes: pas:Pars_1870